Efferocytosis - Castellaniella defragrans
KEGG pathway cdn04148
Organism: Castellaniella defragrans (Prokaryotes > Bacteria > Betaproteobacteria > Castellaniella)
Projected from a reference pathway through KEGG orthologs, so not all of it need apply to this organism.
Class: Cellular Processes > Transport and catabolism

Genes
* BN940_08086: Arginase [K01476; EC 3.5.3.1]
* BN940_01791: Ubiquinol-cytochrome C reductase iron-sulfur subunit [K00411; EC 7.1.1.8]
